One subsystem of Path2Models BMID000000142047, a genome-scale metabolic model of Candida albicans (strain SC5314 / ATCC MYA-2876): 19 reactions and 40 genes.
The model assigns no subsystems; reactions are grouped by the KEGG pathway of their KEGG reaction, so a group may be only a fragment of its pathway. Arrows are two-way because the pipeline did not curate directions.

- D-fructofuranose 1,6-bisphosphate(4-) ⇌ D-glyceraldehyde 3-phosphate + glycerone phosphate in the intracellular. D-fructose-1,6-bisphosphate D-glyceraldehyde-3-phosphate-lyase (glycerone-phosphate-forming) (EC 4.1.2.13), encoded by CaO19_12088 or CaO19_4618.
- sedoheptulose 7-phosphate(2-) + D-glyceraldehyde 3-phosphate ⇌ D-xylulose 5-phosphate(2-) + D-ribose 5-phosphate in the intracellular. Sedoheptulose-7-phosphate:D-glyceraldehyde-3-phosphate glycolaldehyde transferase (EC 2.2.1.1), encoded by CaO19_12578 or CaO19_5112.
- H(+) + AMP + 5-phosphoribosyl diphosphate ⇌ ATP + D-ribose 5-phosphate in the intracellular. ATP:D-ribose-5-phosphate diphosphotransferase (EC 2.7.6.1), encoded by CaO19_12081 or CaO19_1575 or CaO19_2193 or CaO19_4611 or CaO19_8584 or CaO19_9148 or CaO19_969 or CaO19_9739.
- H(+) + ADP + D-ribose 5-phosphate ⇌ ATP + beta-D-ribose in the intracellular. ATP:D-ribose 5-phosphotransferase (EC 2.7.1.15), encoded by CaO19_6344.
- D-ribulose 5-phosphate(2-) ⇌ D-ribose 5-phosphate in the intracellular. D-ribose-5-phosphate aldose-ketose-isomerase (EC 5.3.1.20, 5.3.1.6), encoded by CaO19_1701 or CaO19_9268.
- alpha-D-ribose 1-phosphate(2-) ⇌ D-ribose 5-phosphate in the intracellular. D-Ribose 1,5-phosphomutase (EC 5.4.2.2, 5.4.2.7), encoded by CaO19_10359 or CaO19_14031 or CaO19_6739.
- D-xylulose 5-phosphate(2-) ⇌ D-ribulose 5-phosphate(2-) in the intracellular. D-Ribulose-5-phosphate 3-epimerase (EC 5.1.3.1), encoded by CaO19_7108.
- CO(2) + D-ribulose 5-phosphate(2-) + NADPH ⇌ 6-phosphonatooxy-D-gluconate + NADP(+) in the intracellular. 6-phospho-D-gluconate:NADP+ 2-oxidoreductase (decarboxylating) (EC 1.1.1.-, 1.1.1.44), encoded by CaO19_12491 or CaO19_5024.
- H2O + 6-O-phosphono-D-glucono-1,5-lactone ⇌ H(+) + 6-phosphonatooxy-D-gluconate in the intracellular. 6-Phospho-D-glucono-1,5-lactone lactonohydrolase (EC 3.1.1.31), encoded by CaO19_1355 or CaO19_704 or CaO19_8323 or CaO19_8935.
- H(+) + 6-phosphonatooxy-D-gluconate + ADP ⇌ ATP + D-gluconate in the intracellular. ATP:D-Gluconate 6-phosphotransferase (EC 2.7.1.12), encoded by CaO19_11995 or CaO19_4520.
- H(+) + 6-O-phosphono-D-glucono-1,5-lactone + NADPH ⇌ NADP(+) + beta-D-glucose 6-phosphate(2-) in the intracellular. D-glucose-6-phosphate:NADP+ 1-oxidoreductase (EC 1.1.1.49), encoded by CaO19_12218 or CaO19_4754.
- alpha-D-glucose 6-phosphate(2-) ⇌ beta-D-glucose 6-phosphate(2-) in the intracellular. alpha-D-Glucose 6-phosphate ketol-isomerase (EC 5.1.3.15, 5.3.1.9), encoded by CaO19_11369 or CaO19_3888 or CaO19_1946 or CaO19_9501.
- D-xylulose 5-phosphate(2-) + D-erythrose 4-phosphate(2-) ⇌ D-glyceraldehyde 3-phosphate + beta-D-fructofuranose 6-phosphate(2-) in the intracellular. D-Fructose 6-phosphate:D-glyceraldehyde-3-phosphate glycolaldehyde transferase (EC 2.2.1.1), encoded by CaO19_12578 or CaO19_5112.
- D-erythrose 4-phosphate(2-) + beta-D-fructofuranose 6-phosphate(2-) ⇌ sedoheptulose 7-phosphate(2-) + D-glyceraldehyde 3-phosphate in the intracellular. sedoheptulose-7-phosphate:D-glyceraldehyde-3-phosphate glyceronetransferase (EC 2.2.1.2), encoded by CaO19_11849 or CaO19_4371.
- H(+) + D-fructofuranose 1,6-bisphosphate(4-) + ADP ⇌ ATP + beta-D-fructofuranose 6-phosphate(2-) in the intracellular. ATP:D-fructose-6-phosphate 1-phosphotransferase (EC 2.7.1.11), encoded by CaO19_11449 or CaO19_13893 or CaO19_3967 or CaO19_6540 or CaO19_6178.
- H2O + D-fructofuranose 1,6-bisphosphate(4-) ⇌ beta-D-fructofuranose 6-phosphate(2-) + phosphate in the intracellular. D-Fructose-1,6-bisphosphate 1-phosphohydrolase (EC 3.1.3.11), encoded by CaO19_6178 or CaO19_11449 or CaO19_13893 or CaO19_3967 or CaO19_6540.
- beta-D-fructofuranose 6-phosphate(2-) ⇌ alpha-D-glucose 6-phosphate(2-) in the intracellular. alpha-D-Glucose 6-phosphate ketol-isomerase (EC 5.3.1.9), encoded by CaO19_11369 or CaO19_3888.
- H(+) + AMP + D-fructofuranose 1,6-bisphosphate(4-) ⇌ ADP + beta-D-fructofuranose 6-phosphate(2-) in the intracellular. ADP:D-fructose-6-phosphate 1-phosphotransferase (EC 2.7.1.146), encoded by CaO19_11449 or CaO19_13893 or CaO19_3967 or CaO19_6178 or CaO19_6540.
- H(+) + 2-deoxy-D-ribofuranose 5-phosphate(2-) + ADP ⇌ ATP + Deoxyribose in the intracellular. R02750 (EC 2.7.1.15), encoded by CaO19_6344.

Genes: CaO19_12088, CaO19_4618, CaO19_11449, CaO19_13893, CaO19_3967, CaO19_6540, CaO19_6178, CaO19_11369, CaO19_3888, CaO19_1946, CaO19_9501, CaO19_6344, CaO19_12081, CaO19_1575, CaO19_2193, CaO19_4611, CaO19_8584, CaO19_9148, CaO19_969, CaO19_9739, CaO19_12578, CaO19_5112, CaO19_1701, CaO19_9268, CaO19_7108, CaO19_12491, CaO19_5024, CaO19_1355, CaO19_704, CaO19_8323, CaO19_8935, CaO19_12218, CaO19_4754, CaO19_11995, CaO19_4520, CaO19_11849, CaO19_4371, CaO19_10359, CaO19_14031, CaO19_6739

Subsystem: Pentose phosphate pathway